Biofilm formation - Vibrio cholerae - Vibrio chaetopteri
KEGG pathway vck05111
Organism: Vibrio chaetopteri (Prokaryotes > Bacteria > other Gammaproteobacteria > Vibrio)
Derived from the reference map by orthology, which does not show that the pathway is active here.
Class: Cellular Processes > Cellular community - prokaryotes

Interactions and regulation (reference wiring, genes placed by orthology)
* Key: -> activation, -| inhibition, => induced expression, =| repressed expression, --- binding, -+- dissociation, ..> indirect effect, -/- lost interaction, ... state change.
* PG915_12060 [flrA] => PG915_12055 [flrB]; PG915_00185 [flrC]/PG915_12050 [flrC]; PG915_00265 [fliA]/PG915_04935 [fliA]/PG915_11955 [fliA]
* PG915_12055 [flrB] -> PG915_00185 [flrC]/PG915_12050 [flrC] (phosphorylation)
* PG915_14795 [rpoN] -| rpoS/PG915_07160 [rpoS]/PG915_09845 [rpoS]
* rpoS/PG915_07160 [rpoS]/PG915_09845 [rpoS] =| luxO
* rpoS/PG915_07160 [rpoS]/PG915_09845 [rpoS] => PG915_02850 [hapR]
* PG915_02850 [hapR] =| PG915_02245 [aphA]; PG915_21190 [vpsT]/PG915_21205 [vpsT]
* PG915_02245 [aphA] => PG915_21190 [vpsT]/PG915_21205 [vpsT]
* PG915_21190 [vpsT]/PG915_21205 [vpsT] => cysE
* barA -> uvrY (phosphorylation)
* csrA -> luxO (indirect effect)
* the complex of PG915_23320 [luxP] + luxQ -> PG915_11610 [luxU] (phosphorylation)
* PG915_11610 [luxU] -> luxO (phosphorylation)
* luxS is linked to luxQ via AI-2
* crr/ptsG -> PG915_01275 [cyaA]
* PG915_01275 [cyaA] is linked to crp via 3',5'-Cyclic AMP
* crp -> cqsA (indirect effect)
* crp -| fis; PG915_13680 [vpsR] (indirect effect)
* PG915_13680 [vpsR] => PG915_02245 [aphA]; cysE; gspC group (gspC, gspD, gspE, gspF, gspG, gspH, gspI, gspJ, gspK, gspL, PG915_16015 [gspM], PG915_16010 [gspN]); PG915_21190 [vpsT]/PG915_21205 [vpsT]
* cqsA is linked to PG915_16405 [cqsS] via CAI-1
* PG915_16405 [cqsS] -> PG915_11610 [luxU] (phosphorylation)
* 3',5'-Cyclic diGMP -> PG915_21190 [vpsT]/PG915_21205 [vpsT]

Genes
* luxS (PG915_14575): (GenBank) S-ribosylhomocysteine lyase [K07173; EC 4.4.1.21]
* luxQ (PG915_23315): (GenBank) quorum-sensing autoinducer 2 sensor kinase/phosphatase LuxQ [K10909; EC 2.7.13.3, 3.1.3.-]
* PG915_23320: autoinducer 2-binding periplasmic protein LuxP [K10910]
* cqsA (PG915_16400): (GenBank) alpha-hydroxyketone-type quorum-sensing autoinducer synthase [K10915; EC 2.3.-.-]
* PG915_16405: response regulator [K10916; EC 2.7.13.3, 3.1.3.-]
* PG915_11610: Hpt domain-containing protein [K10911]
* luxO (PG915_11615): (GenBank) quorum-sensing sigma-54 dependent transcriptional regulator LuxO [K10912]
* hfq (PG915_15485): (GenBank) RNA chaperone Hfq [K03666]
* PG915_02245: PadR family transcriptional regulator [K10917]
* PG915_05985: LysR family transcriptional regulator [K10918]
* PG915_21190: LuxR C-terminal-related transcriptional regulator [K20918]
* PG915_21205: LuxR C-terminal-related transcriptional regulator [K20918]
* PG915_13680: sigma-54-dependent transcriptional regulator [K20919]
* cysE (PG915_15675): (GenBank) serine O-acetyltransferase [K00640; EC 2.3.1.30]
* gspC (PG915_16065): (GenBank) type II secretion system protein GspC [K02452]
* gspD (PG915_16060): (GenBank) type II secretion system secretin GspD [K02453]
* gspE (PG915_16055): (GenBank) type II secretion system ATPase GspE [K02454; EC 7.4.2.8]
* gspF (PG915_16050): (GenBank) type II secretion system inner membrane protein GspF [K02455]
* gspG (PG915_16045): (GenBank) type II secretion system major pseudopilin GspG [K02456]
* gspH (PG915_16040): (GenBank) type II secretion system minor pseudopilin GspH [K02457]
* gspI (PG915_16035): (GenBank) type II secretion system minor pseudopilin GspI [K02458]
* gspJ (PG915_16030): (GenBank) type II secretion system minor pseudopilin GspJ [K02459]
* gspK (PG915_16025): (GenBank) type II secretion system minor pseudopilin GspK [K02460]
* gspL (PG915_16020): (GenBank) type II secretion system protein GspL [K02461]
* PG915_16015: type II secretion system protein M [K02462]
* PG915_16010: type II secretion system protein N [K02463]
* PG915_12715: transcriptional regulator [K10921]
* PG915_12720: regulatory protein ToxS [K10922]
* PG915_02850: LuxR/HapR/OpaR family quorum-sensing transcriptional regulator [K10913]
* barA (PG915_14355): (GenBank) two-component sensor histidine kinase BarA [K07678; EC 2.7.13.3]
* uvrY (PG915_06620): (GenBank) UvrY/SirA/GacA family response regulator transcription factor [K07689]
* csrA (PG915_14655): (GenBank) carbon storage regulator CsrA [K03563]
* crr (PG915_04650): (GenBank) PTS glucose transporter subunit IIA [K02777; EC 2.7.1.-]
* ptsG (PG915_11320): (GenBank) PTS glucose transporter subunit IIBC [K02779; EC 2.7.1.199]
* PG915_01275: class I adenylate cyclase [K05851; EC 4.6.1.1]
* crp (PG915_02400): (GenBank) cAMP-activated global transcriptional regulator CRP [K10914]
* fis (PG915_15925): (GenBank) DNA-binding transcriptional regulator Fis [K03557]
* PG915_16465: diguanylate cyclase [K20956; EC 2.7.7.65]
* PG915_08140: GGDEF domain-containing protein [K20957; EC 2.7.7.65]
* PG915_09040: sensor domain-containing diguanylate cyclase [K20959; EC 2.7.7.65]
* PG915_22955: EAL domain-containing protein [K20962; EC 3.1.4.52]
* PG915_01345: EAL and HDOD domain-containing protein [K07181; EC 3.1.4.52]
* PG915_13440: putative bifunctional diguanylate cyclase/phosphodiesterase [K20965; EC 3.1.4.52]
* PG915_12060: sigma-54 dependent transcriptional regulator [K10941]
* PG915_14795: RNA polymerase factor sigma-54 [K03092]
* rpoS (PG915_03085): (GenBank) RNA polymerase sigma factor RpoS [K03087]
* PG915_07160: sigma-70 family RNA polymerase sigma factor [K03087]
* PG915_09845: RNA polymerase sigma factor RpoD/SigA [K03087]
* PG915_12055: PAS domain-containing sensor histidine kinase [K10942; EC 2.7.13.3]
* PG915_00185: sigma-54 dependent transcriptional regulator [K10943]
* PG915_12050: sigma-54-dependent transcriptional regulator [K10943]
* PG915_00265: FliA/WhiG family RNA polymerase sigma factor [K02405]
* PG915_04935: sigma-70 family RNA polymerase sigma factor [K02405]
* PG915_11955: RNA polymerase sigma factor FliA [K02405]
